A KEGG organism pathway
Organism: Metarhizium robertsii (Eukaryotes > Fungi > Ascomycetes > Sordariomycetes)
The steps and any description are KEGG's general ones. This genome's genes are matched to them by orthology.

[Interactions and regulation (reference wiring, genes placed by orthology)]
* MAA_05633 [iscS] activates MAA_00519 [TST].
* MAA_00519 [TST] activates MAA_06989 [MOCS3].
* MAA_02284 [CTU1] activates MAA_03598 [CTU2].
* MAA_05633 [iscS] activates MAA_06989 [MOCS3].
* MAA_09086 [MOCS2B] binds MAA_06989 [MOCS3] and MAA_07243 [MOCS2A].

[Genes]
* MAA_05633: cysteine desulfurase [K04487; EC 2.8.1.7]
* MAA_00519: Rhodanese-like protein [K01011; EC 2.8.1.1, 2.8.1.2]
* MAA_06989: Rhodanese-like protein [K11996; EC 2.7.7.80, 2.8.1.11]
* MAA_02284: VEG136 protein [K14168; EC 2.7.7.-]
* MAA_03598: Thiouridylase subunit 2 [K14169]
* MAA_07370: Thioredoxin-like fold protein [K14171; EC 1.11.1.24]
* MAA_07243: molybdopterin synthase sulfur carrier subunit [K21232]
* MAA_09086: Molybdopterin biosynthesis MoaE [K03635; EC 2.8.1.12]
* MAA_05769: molybdenum cofactor biosynthesis protein 1 [K03639; EC 4.1.99.22]

This pathway is Sulfur relay system - Metarhizium robertsii.
KEGG pathway maj04122
Class: Genetic Information Processing > Folding, sorting and degradation

Ubiquitin and ubiquitin-like proteins (Ubls) are signalling messengers that control many cellular functions, such as cell proliferation, apoptosis, and DNA repair. It is suggested that Ub-protein modification evolved from prokaryotic sulfurtransfer systems. Molybdenum cofactor (Moco) and thiamin are sulfur-containing cofactors whose biosynthesis includes a key sulfur transfer step that uses unique sulfur carrier proteins, MoaD and ThiS. Ubiquitin, MoaD, and ThiS are all structurally related proteins whose C-termini are activated through adenylation by homologous E1-like enzymes. s2T biosynthesis may share similar chemistry with Moco and thiamin synthesis. In Saccharomyces cerevisiae, Urm1 and Uba4 function as part of a ubl protein conjugation system, though they have sequence homology to bacterial sulfur-transfer enzymes and the ability to function in sulfur transfer.
